6-gingerol analog biosynthesis (engineered)

Organism: Zea mays M162W
Source: MaizeGDB_E2P2_M162W E2P2 pathway table (computationally predicted pathway/genome database)

Steps:
1. octanoate + ATP + coenzyme A => octanoyl-CoA + AMP + diphosphate (EC 6.2.1.3; R223-RXN)
   enzyme: long-chain-fatty-acid--CoA ligase, encoded by Zm00033ab087290, Zm00033ab098690, Zm00033ab124960, Zm00033ab161360, Zm00033ab165990, Zm00033ab166130, Zm00033ab167570, Zm00033ab208040, Zm00033ab208830, Zm00033ab213170, Zm00033ab214380, Zm00033ab341900, Zm00033ab398370, Zm00033ab428220, Zm00033ab431370, Zm00033ab435320, Zm00033ab441640, Zm00033ab459420
2. octanoyl-CoA + dioxygen => (2E)-oct-2-enoyl-CoA + hydrogen peroxide (EC 1.3.3.6; RXN-12669)
   enzyme: acyl-CoA oxidase, encoded by Zm00033ab018070, Zm00033ab087590, Zm00033ab090500, Zm00033ab129910, Zm00033ab145050, Zm00033ab156470, Zm00033ab176960, Zm00033ab179640, Zm00033ab275050, Zm00033ab299250, Zm00033ab397800, Zm00033ab401550, Zm00033ab447410
3. (2E)-oct-2-enoyl-CoA + H2O => (R)-3-hydroxyoctanoyl-CoA (EC 4.2.1.119; RXN-14276)
   enzyme: enoyl-CoA hydratase 2, encoded by Zm00033ab093420, Zm00033ab109660, Zm00033ab168310, Zm00033ab223980, Zm00033ab283950, Zm00033ab340780, Zm00033ab394740
4. (R)-3-hydroxyoctanoyl-CoA + NAD+ => 3-oxooctanoyl-CoA + NADH + H+ (EC 1.1.1; RXN-14275)
   no enzyme is linked to this step in the database
5. 4-coumarate + coenzyme A + ATP => (E)-4-coumaroyl-CoA + AMP + diphosphate (EC 6.2.1.12; 4-COUMARATE--COA-LIGASE-RXN)
   enzyme: 4-coumarate--CoA ligase, encoded by Zm00033ab002700, Zm00033ab004760, Zm00033ab043050, Zm00033ab051580, Zm00033ab188370, Zm00033ab199650, Zm00033ab247260, Zm00033ab316420, Zm00033ab403540, Zm00033ab411780, Zm00033ab426560
6. (E)-4-coumaroyl-CoA + 3-oxooctanoyl-CoA + H2O => 4-coumaroylhexanoylmethane + 2 coenzyme A + CO2 (EC 2.3.1.-; RXN-12668)
   no enzyme is linked to this step in the database

Genes (49): Zm00033ab087290, Zm00033ab098690, Zm00033ab124960, Zm00033ab161360, Zm00033ab165990, Zm00033ab166130, Zm00033ab167570, Zm00033ab208040, Zm00033ab208830, Zm00033ab213170, Zm00033ab214380, Zm00033ab341900, Zm00033ab398370, Zm00033ab428220, Zm00033ab431370, Zm00033ab435320, Zm00033ab441640, Zm00033ab459420, Zm00033ab018070, Zm00033ab087590, Zm00033ab090500, Zm00033ab129910, Zm00033ab145050, Zm00033ab156470, Zm00033ab176960, Zm00033ab179640, Zm00033ab275050, Zm00033ab299250, Zm00033ab397800, Zm00033ab401550, Zm00033ab447410, Zm00033ab093420, Zm00033ab109660, Zm00033ab168310, Zm00033ab223980, Zm00033ab283950, Zm00033ab340780, Zm00033ab394740, Zm00033ab002700, Zm00033ab004760, Zm00033ab043050, Zm00033ab051580, Zm00033ab188370, Zm00033ab199650, Zm00033ab247260, Zm00033ab316420, Zm00033ab403540, Zm00033ab411780, Zm00033ab426560

Identifier: PWY-6920
Pathway class: Secondary Metabolite Biosynthesis
References: PMID 20836112, 16890967, 20836122

Summary (from the reference record of this pathway):
Ginger (Zingiber officinale) and turmeric (Curcuma longa) both belong to the ginger family (Zingiberaceae). They accumulate bioactive compounds in their rhizomes, gingerols in ginger and curcuminoids in turmeric [PMID 16890967]. Gingerols such as 6-gingerol, 6-dehydrogingerdione and 6-shogaol are known to have enormous human health beneficial effects, most notably anticancer. Gingerol biosynthesis is thus a highly desired target for bioengineer. However, the biosynthesis pathway of gingerols in planta is not fully understood [PMID 20836122, 16890967]. Recently, a combinatory pathway was successfully constructed and expressed in E. coli [PMID 20836122]. The system was composed of: 1) A short chain fatty acid CoA ligase from rice that efficiently converted octanoate, supplied in the medium, to octanoyl-CoA. 2) A portion of the beta oxidation pathway from yeast that included Pox1p (acyl-CoA oxidase) and Fox2p (bifunctional with 2-enoyl-CoA hydratase and 3S-hydroxyacyl-CoA dehydrogenase activities). This beta oxidation system converted octanoyl-CoA to its corresponding 3-oxoacyl-CoA, 3-oxooctanoyl-CoA. The yeast enzymes were chosen because of the bi-functional enzyme encoded by Fox2p so that only two enzymes, instead of three, are needed in the overall conversion. 3-oxoacyl-CoA thiolase was not over-expressed in this system so that over-produced 3-oxooctanoyl-CoA was not further metabolized via the rest of beta oxidation pathway. 3) A 4-coumarate CoA ligase from Lithospermum erythrorhizon that converted p-coumarate to p-coumaroyl-CoA. 4) And finally, a curcuminoid synthase (CUS) from rice that can effectively condense p-coumaroyl-CoA with 3-oxooctanoyl-CoA to form p-coumaroylhexanoylmethane, an analog of 6-dehydrogingerdione and 6-gingerol. The physiological role of the rice CUS in rice plants is unclear. Rice does not produce gingerols nor curcuminoids. Although several CUS have been identified from the curcuminoid-producing plant Curcuma longa [PMID 19622354, 19258320], it is not clear whether they have the same enzyme activity as the rice CUS in forming gingerol analogs. Gingerol synthase has not yet been identified in ginger [PMID 16890967]. The highest yield of p-coumaroylhexanoylmethane in the E. coli expression system was 84 mg/L.
